Glycolysis in Tolumonas auensis DSM 9187

Genome GCF_000023065.1 (Gammaproteobacteria); 11 of 18 orthologous groups present.

- Glk, Glucokinase (COG0837; EC 2.7.1.2): TOLA_RS05255 (WP_012729247.1, 321 aa)
- Pgi, Glucose-6-phosphate isomerase (COG0166; EC 5.3.1.9): TOLA_RS01480 (WP_012728510.1, 549 aa)
- PfkA, 6-phosphofructokinase, ATP- or PPi-dependent (COG0205; EC 2.7.1.11;EC 2.7.1.90): TOLA_RS07430 (WP_015878544.1, 320 aa)
- RbsK, 6-phosphofructokinase, ribokinase family (COG0524; EC 2.7.1.11): TOLA_RS00270 (WP_012728278.1, 341 aa), TOLA_RS02945 (WP_012728798.1, 308 aa), TOLA_RS02970 (WP_012728803.1, 307 aa), TOLA_RS05205 (WP_012729237.1, 308 aa), TOLA_RS09100 (WP_015878872.1, 332 aa), TOLA_RS09865 (WP_015879006.1, 286 aa), TOLA_RS15640 (WP_015880084.1, 311 aa)
- Fba, Fructose bisphosphate aldolase, class II (COG0191; EC 4.1.2.13): TOLA_RS00275 (WP_012728279.1, 286 aa), TOLA_RS06430 (WP_012729474.1, 358 aa)
- TpiA, Triosephosphate isomerase (COG0149; EC 5.3.1.1): TOLA_RS07435 (WP_015878545.1, 251 aa), TOLA_RS16215 (WP_015880199.1, 261 aa)
- GapA, Glyceraldehyde-3-phosphate dehydrogenase (COG0057; EC 1.2.1.12): TOLA_RS11935 (WP_015879414.1, 338 aa), TOLA_RS13730 (WP_041609545.1, 331 aa)
- Pgk, 3-phosphoglycerate kinase (COG0126; EC 2.7.2.3): TOLA_RS06425 (WP_012729473.1, 387 aa)
- GpmI, Phosphoglycerate mutase, BPG-independent (COG0696; EC 5.4.2.12): TOLA_RS02620 (WP_012728734.1, 512 aa)
- Eno, Enolase (COG0148; EC 4.2.1.11): TOLA_RS14015 (WP_015879784.1, 433 aa)
- PykF, Pyruvate kinase (COG0469; EC 2.7.1.40): TOLA_RS03110 (WP_012728831.1, 470 aa), TOLA_RS05245 (WP_012729245.1, 479 aa), TOLA_RS06570 (WP_012729502.1, 627 aa)
Not found in this genome: Hxk (COG5026), OxdD (COG2140), Pfk2 (COG4809), Fba1 (COG3588), FbaB (COG1830), GpmA (COG0588), ApgM (COG3635)
